Protoporphyrin-IX biosynthesis in Paludibaculum fermentans

Class: Porphyrin-containing compound metabolism. Proteins placed by automatic annotation (unreviewed entries).

Sub-pathway: 5-aminolevulinate from L-glutamyl-tRNA(Glu)
Step 1 of 2: glutamyl-tRNA reductase (EC 1.2.1.70). Genes: hemA (IRI77_03825, A0A7S7NSU5)
  (S)-4-amino-5-oxopentanoate + tRNA(Glu) + NADP(+) = L-glutamyl-tRNA(Glu) + NADPH + H(+) [RHEA:12344]
Step 2 of 2: glutamate-1-semialdehyde 2,1-aminomutase (EC 5.4.3.8). Genes: hemL (IRI77_11265, A0A7S7NVC8)
  (S)-4-amino-5-oxopentanoate = 5-aminolevulinate [RHEA:14265]

Sub-pathway: coproporphyrinogen-III from 5-aminolevulinate
Step 1 of 4: porphobilinogen synthase (EC 4.2.1.24). Genes: hemB (IRI77_07450, A0A7S7NTZ7)
  2 5-aminolevulinate = porphobilinogen + 2 H2O + H(+) [RHEA:24064]
Step 4 of 4: uroporphyrinogen decarboxylase (EC 4.1.1.37). Genes: hemE (IRI77_24550, A0A7S7NLR7)
  uroporphyrinogen III + 4 H(+) = coproporphyrinogen III + 4 CO2 [RHEA:19865]
